Teichoic acid biosynthesis in Peribacillus loiseleuriae

Class: Cell wall biogenesis. Proteins placed by automatic annotation (unreviewed entries).

Member: N-acetylglucosaminyldiphosphoundecaprenol N-acetyl-beta-D-mannosaminyltransferase (EC 2.4.1.187). Genes: AC625_22310 (A0A0K9GZ73)
  UDP-N-acetyl-alpha-D-mannosamine + N-acetyl-alpha-D-glucosaminyl-di-trans,octa-cis-undecaprenyl diphosphate = N-acetyl-beta-D-mannosaminyl-(1->4)-N-acetyl-alpha-D-glucosaminyl di-trans,octa-cis-undecaprenyl diphosphate + UDP + H(+) [RHEA:16053]
